One subsystem of EMBL GEMs Pseudonocardia ammonioxydans CGMCC 4 1877, a genome-scale metabolic model of Pseudonocardia ammonioxydans CGMCC 4 1877: 24 reactions and 11 genes.
The model file names no subsystems; reactions are grouped by the subsystem or pathway that their identifiers have in BiGG, VMH, KEGG or MetaCyc, so a group may be only a fragment of its pathway.

1. Catechol 2 3 dioxygenase, EC 1.13.11.2
   O2 + Catechol → 2-Hydroxymuconate semialdehyde  (cytosol)
   Genes: WP_093351901.1

2. 2 Hydroxymuconate semialdehyde, EC 1.2.1.85
   H2O + Nicotinamide adenine dinucleotide + 2-Hydroxymuconate semialdehyde → 3 H+ + Nicotinamide adenine dinucleotide - reduced + 2-Hydroxymuconate  (cytosol)
   Genes: WP_093341944.1

3. 4 oxalocrotonate tautomerase, EC 5.3.2.6
   2-Hydroxymuconate ⇌ 4-oxalocrotonate  (cytosol)
   Genes: WP_093338495.1

4. 4 oxalocrotonate decarboxylase
   H+ + 4-oxalocrotonate → CO2 + 2-Oxopent-4-enoate  (cytosol)
   Genes: WP_093339442.1

5. 2 hydroxymuconic semi aldehyde, EC 3.7.1.9
   H2O + 2-Hydroxymuconate semialdehyde → Formate + 2 H+ + 2-Oxopent-4-enoate  (cytosol)
   Genes: WP_093348673.1

6. Toluene monooxygenase  pWW0, EC 1.14.13.-
   H+ + Nicotinamide adenine dinucleotide - reduced + O2 + M-Xylene → H2O + Nicotinamide adenine dinucleotide + 3-methylbenzyl alcohol  (cytosol)

7. Benzyl alcohol dehydrogenase, EC 1.1.1.90
   Nicotinamide adenine dinucleotide + 3-methylbenzyl alcohol → H+ + Nicotinamide adenine dinucleotide - reduced + 3-Methylbenzaldehyde  (cytosol)
   Genes: WP_093354914.1

8. Benzaldehyde dehydrogenase, EC 1.2.1.28, 1.2.1.3, 1.2.1.7
   H2O + Nicotinamide adenine dinucleotide + 3-Methylbenzaldehyde → 2 H+ + Nicotinamide adenine dinucleotide - reduced + M-toluate  (cytosol)
   Genes: WP_093343029.1

9. Benzoate 1 2 dioxygenase, EC 1.14.12.-
   H+ + Nicotinamide adenine dinucleotide - reduced + O2 + M-toluate → Nicotinamide adenine dinucleotide + 1,2-Dihydroxy-3-methylcyclohexa-3,5-dienecarboxylate  (cytosol)
   Genes: WP_093348710.1 and WP_093348852.1

10. 1 2 dihydrodihydroxybenzoate dehydrogenase, EC 1.3.1.-
   Nicotinamide adenine dinucleotide + 1,2-Dihydroxy-3-methylcyclohexa-3,5-dienecarboxylate → CO2 + Nicotinamide adenine dinucleotide - reduced + 3-Methylcatechol  (cytosol)

11. Catechol 2 3 dioxygenase  m xylene, EC 1.13.11.2
   O2 + 3-Methylcatechol → H+ + 2-Hydroxy-6-keto-2,4-heptadienoate  (cytosol)
   Genes: WP_093351901.1

12. 2 hydroxymuconic semi aldehyde  m xylene, EC 3.7.1.-
   H2O + 2-Hydroxy-6-keto-2,4-heptadienoate → Acetate + H+ + 2-Oxopent-4-enoate  (cytosol)
   Genes: WP_093348673.1

13. Toluene monooxygenase  pWW0, EC 1.14.13.-
   H+ + Nicotinamide adenine dinucleotide - reduced + O2 + P-methyltoluene → H2O + Nicotinamide adenine dinucleotide + 4-methylbenzyl alcohol  (cytosol)

14. Benzyl alcohol dehydrogenase, EC 1.1.1.90
   Nicotinamide adenine dinucleotide + 4-methylbenzyl alcohol → H+ + Nicotinamide adenine dinucleotide - reduced + P-methylbenzaldehyde  (cytosol)
   Genes: WP_093354914.1

15. Benzaldehyde dehydrogenase, EC 1.2.1.28, 1.2.1.3, 1.2.1.7
   H2O + Nicotinamide adenine dinucleotide + P-methylbenzaldehyde → 2 H+ + Nicotinamide adenine dinucleotide - reduced + P-toluate  (cytosol)
   Genes: WP_093343029.1

16. Benzoate 1 2 dioxygenase, EC 1.14.12.-
   H+ + Nicotinamide adenine dinucleotide - reduced + O2 + P-toluate → Nicotinamide adenine dinucleotide + Cis-1,2-Dihydroxy-4-methylcyclohexa-3,5-diene-1-carboxylate  (cytosol)
   Genes: WP_093348710.1 and WP_093348852.1

17. 1 2 dihydrodihydroxybenzoate dehydrogenase, EC 1.3.1.67
   Nicotinamide adenine dinucleotide + Cis-1,2-Dihydroxy-4-methylcyclohexa-3,5-diene-1-carboxylate → CO2 + Nicotinamide adenine dinucleotide - reduced + 4-Methylcatechol  (cytosol)

18. Catechol 2 3 dioxygenase, EC 1.13.11.2
   O2 + 4-Methylcatechol → H+ + 2-Hydroxy-5-methyl-cis,cis-muconic semialdehyde  (cytosol)
   Genes: WP_093351901.1

19. 2 Hydroxymuconate semialdehyde, EC 1.2.1.85
   H2O + Nicotinamide adenine dinucleotide + 2-Hydroxy-5-methyl-cis,cis-muconic semialdehyde → 2 H+ + Nicotinamide adenine dinucleotide - reduced + 2-Hydroxy-5-methyl-cis,cis-muconate  (cytosol)
   Genes: WP_093341944.1

20. 4 oxalocrotonate tautomerase  pXylene, EC 5.3.2.6
   2-Hydroxy-5-methyl-cis,cis-muconate ⇌ 2-oxo-5-methyl-cis-muconate  (cytosol)
   Genes: WP_093338495.1

21. 4 oxalocrotonate decarboxylase p xylene, EC 4.1.1.77
   H+ + 2-oxo-5-methyl-cis-muconate → CO2 + 2-Hydroxy-cis-hex-2,4-dienoate  (cytosol)
   Genes: WP_093339442.1

22. 2 oxopent 4 enoate hydratase p xylene, EC 4.2.1.132
   H2O + 2-Hydroxy-cis-hex-2,4-dienoate → 4-Hydroxy-2-oxohexanoic acid  (cytosol)
   Genes: WP_093351869.1

23. 4-hydroxy-2-oxopentanoate aldolase(p-xylene), EC 4.1.3.43
   4-Hydroxy-2-oxohexanoic acid → Propanal + Pyruvate  (cytosol)
   Genes: WP_093352529.1

24. 2 hydroxymuconic semi aldehyde  p xylene, EC 3.7.1.9
   H2O + 2-Hydroxy-5-methyl-cis,cis-muconic semialdehyde → Formate + H+ + 2-Hydroxy-cis-hex-2,4-dienoate  (cytosol)
   Genes: WP_093348673.1

Genes: WP_093354914.1, WP_093343029.1, WP_093351901.1, WP_093339442.1, WP_093338495.1, WP_093341944.1, WP_093348673.1, WP_093352529.1, WP_093348710.1, WP_093348852.1, WP_093351869.1

Subsystem: Aromatic Compounds Degradation, Toluene Pathway